MapMan bin: Chromatin organisation > post-translational histone modification > histone deacetylation
Species: Gossypium hirsutum
Database: MapMan bin assignment (PLAZA 5.0)
Identifier: 12.3.2
Parent bin: Chromatin organisation > post-translational histone modification
Child terms with annotated genes: Chromatin organisation > post-translational histone modification > histone deacetylation > HD1 histone deacetylase family (54); Chromatin organisation > post-translational histone modification > histone deacetylation > HD2 histone deacetylase (9); Chromatin organisation > post-translational histone modification > histone deacetylation > SIRTUIN histone deacetylase (4)

Chromatin organisation > post-translational histone modification > histone deacetylation > HD1 histone deacetylase family (54):
Gohir.A03G061700, Gohir.D05G297300, Gohir.D02G192200, Gohir.A05G297400, Gohir.A03G117100, Gohir.D05G199600, Gohir.D01G081800, Gohir.D03G025900, Gohir.A11G068400, Gohir.D13G193900, Gohir.A11G083500, Gohir.D11G087600, Gohir.D03G149800, Gohir.A03G169000, Gohir.A09G024000, Gohir.D09G093800, Gohir.A13G187100, Gohir.D12G231900, Gohir.A10G207200, Gohir.D04G052000, Gohir.A03G019200, Gohir.A09G192100, Gohir.D11G072600, Gohir.A12G057900, Gohir.A03G069900,
Gohir.A09G094200, Gohir.A01G097200, Gohir.A12G265600, Gohir.D10G215300, Gohir.D09G186400, Gohir.A05G362400, Gohir.A05G196500, Gohir.A11G047800, Gohir.A02G154600, Gohir.D13G225800, Gohir.D12G265800, Gohir.D13G023500, Gohir.A13G024600, Gohir.D03G096500, Gohir.D09G023200, Gohir.A01G011800, Gohir.D11G051400, Gohir.D06G009300, Gohir.D12G057700, Gohir.D04G031900, Gohir.D03G104300, Gohir.A13G221801, Gohir.D02G093900, Gohir.A03G144200, Gohir.A06G011900,
Gohir.D01G013000, Gohir.A12G230800, Gohir.A05G383400, Gohir.D02G167400

Chromatin organisation > post-translational histone modification > histone deacetylation > HD2 histone deacetylase (9):
- Gohir.D09G092700
- Gohir.A09G092600
- Gohir.D05G086900
- Gohir.A05G084101
- Gohir.A07G188301
- Gohir.D11G341300
- Gohir.D01G198600
- Gohir.A01G209500
- Gohir.A11G322200

Chromatin organisation > post-translational histone modification > histone deacetylation > SIRTUIN histone deacetylase (4):
Gohir.A13G132700, Gohir.D04G033900, Gohir.D13G136100, Gohir.A05G381400
